Folate transport and metabolism - Rana temporaria (common frog)
KEGG pathway rtem04981
Organism: Rana temporaria (common frog) (Eukaryotes > Animals > Amphibians > Anura)
The steps and any description are KEGG's general ones. This genome's genes are matched to them by orthology.
Class: Organismal Systems > Digestive system

## Genes
* DHFR (120930434): dihydrofolate reductase [K00287; EC 1.5.1.3]
* 120932663: dihydrofolate reductase-like [K00287; EC 1.5.1.3]
* MTHFD1 (120920700): C-1-tetrahydrofolate synthase, cytoplasmic [K00288; EC 1.5.1.5, 3.5.4.9, 6.3.4.3]
* 120929341: betaine--homocysteine S-methyltransferase 1 [K00544; EC 2.1.1.5]
* 120926347: homocysteine S-methyltransferase 1-like [K00547; EC 2.1.1.10]
* MTR (120937476): methionine synthase isoform X1 [K00548; EC 2.1.1.13]
* TYMS (120940905): thymidylate synthase [K00560; EC 2.1.1.45]
* SHMT2 (120929475): LOW QUALITY PROTEIN: serine hydroxymethyltransferase, mitochondrial [K00600; EC 2.1.2.1]
* SHMT1 (120943230): serine hydroxymethyltransferase, cytosolic [K00600; EC 2.1.2.1]
* FPGS (120914197): folylpolyglutamate synthase, mitochondrial isoform X1 [K01930; EC 6.3.2.17]
* MTHFS (120931067): 5-formyltetrahydrofolate cyclo-ligase [K01934; EC 6.3.3.2]
* 120932780: solute carrier organic anion transporter family, member 1B [K05043]
* 120943546: multidrug resistance-associated protein 1-like isoform X1 [K05665; EC 7.6.2.3]
* 120943551: multidrug resistance-associated protein 1-like isoform X1 [K05665; EC 7.6.2.3]
* ABCC2 (120946770): ATP-binding cassette, subfamily C (CFTR/MRP), member 2 [K05666]
* ABCC3 (120918974): ATP-binding cassette, subfamily C (CFTR/MRP), member 3 [K05667]
* 120926435: ATP-binding cassette, subfamily C (CFTR/MRP), member 5 [K05668]
* ABCC5 (120936928): ATP-binding cassette, subfamily C (CFTR/MRP), member 5 [K05668]
* ABCC4 (120926308): ATP-binding cassette, subfamily C (CFTR/MRP), member 4 [K05673]
* ABCG2 (120915349): broad substrate specificity ATP-binding cassette transporter ABCG2 isoform X1 [K05681]
* SLCO2B1 (120928866): solute carrier organic anion transporter family, member 2B [K14352]
* 120920234: putative N-acetylated-alpha-linked acidic dipeptidase [K14592; EC 3.4.17.21]
* 120928971: putative N-acetylated-alpha-linked acidic dipeptidase isoform X1 [K14592; EC 3.4.17.21]
* SLC19A1 (120943938): solute carrier family 19 (folate transporter), member 1 [K14609]
* SLC46A1 (120927677): MFS transporter, PCFT/HCP family, solute carrier family 46 (folate transporter), member 1 [K14613]
* 120937520: MFS transporter, PCFT/HCP family, solute carrier family 46 (folate transporter), member 1 [K14613]
* MTHFR (120915514): methylenetetrahydrofolate reductase [K25004; EC 1.5.1.53]
